UMP biosynthesis via de novo pathway in Phytopseudomonas straminea

Class: Pyrimidine metabolism. Proteins placed by automatic annotation (unreviewed entries).

Sub-pathway: (S)-dihydroorotate from bicarbonate
Step 1 of 3: carbamoyl-phosphate synthase (glutamine-hydrolyzing) (EC 6.3.5.5); glutaminase (EC 3.5.1.2). Genes: carA (SAMN05216372_104392, A0A1I1VPA3)
  hydrogencarbonate + L-glutamine + 2 ATP + H2O = carbamoyl phosphate + L-glutamate + 2 ADP + phosphate + 2 H(+) [RHEA:18633]
  L-glutamine + H2O = L-glutamate + NH4(+) [RHEA:15889]
Step 1 of 3: carbamoyl-phosphate synthase (glutamine-hydrolyzing) (EC 6.3.5.5); carbamoyl-phosphate synthase (ammonia) (EC 6.3.4.16). Genes: carB (SAMN05216372_104391, A0A1I1VQQ0)
  hydrogencarbonate + L-glutamine + 2 ATP + H2O = carbamoyl phosphate + L-glutamate + 2 ADP + phosphate + 2 H(+) [RHEA:18633]
  hydrogencarbonate + NH4(+) + 2 ATP = carbamoyl phosphate + 2 ADP + phosphate + 2 H(+) [RHEA:18029]
Step 2 of 3: aspartate carbamoyltransferase (EC 2.1.3.2). Genes: pyrB (SAMN05216372_101440, A0A1I1RT58)
  carbamoyl phosphate + L-aspartate = N-carbamoyl-L-aspartate + phosphate + H(+) [RHEA:20013]
Step 3 of 3: dihydroorotase (EC 3.5.2.3). Genes: pyrC (SAMN05216372_11433, A0A1I1ZD51)
  (S)-dihydroorotate + H2O = N-carbamoyl-L-aspartate + H(+) [RHEA:24296]

Sub-pathway: orotate from (S)-dihydroorotate (quinone route)
Step 1 of 1: dihydroorotate dehydrogenase (quinone) (EC 1.3.5.2). Genes: pyrD (SAMN05216372_103443, A0A1I1UME1)
  (S)-dihydroorotate + a quinone = orotate + a quinol [RHEA:30187]

Sub-pathway: UMP from orotate
Step 1 of 2: orotate phosphoribosyltransferase (EC 2.4.2.10). Genes: pyrE (SAMN05216372_110131, A0A1I1YCZ9)
  orotidine 5'-phosphate + diphosphate = orotate + 5-phospho-alpha-D-ribose 1-diphosphate [RHEA:10380]
Step 2 of 2: orotidine-5'-phosphate decarboxylase (EC 4.1.1.23). Genes: pyrF (SAMN05216372_105471, A0A1I1WKF1)
  orotidine 5'-phosphate + H(+) = UMP + CO2 [RHEA:11596]
